UDP-alpha-D-glucuronate biosynthesis in Bifidobacterium anseris

Class: Nucleotide-sugar biosynthesis. Proteins placed by automatic annotation (unreviewed entries).

Sub-pathway: UDP-alpha-D-glucuronate from UDP-alpha-D-glucose
Step 1 of 1: UDP-glucose 6-dehydrogenase (EC 1.1.1.22). Genes: CGZ88_0961 (A0A2N5IZQ0)
  UDP-alpha-D-glucose + 2 NAD(+) + H2O = UDP-alpha-D-glucuronate + 2 NADH + 3 H(+) [RHEA:23596]
